Nonribosomal peptide structures - Permianibacter aggregans
KEGG pathway pagr01054
Organism: Permianibacter aggregans (Prokaryotes > Bacteria > other Gammaproteobacteria > Permianibacter)
Derived from the reference map by orthology, which does not show that the pathway is active here.
Class: Metabolism > Metabolism of terpenoids and polyketides

Genes
  E2H98_14265: amino acid racemase [K01779; EC 5.1.1.13]

Compounds on the reference map, across all species
L-Serine; Viomycin; Bleomycin B2; Microcystin LR; Gramicidin S; Pristinamycin IA; Mycosubtilin; Tyrocidine; Fengycin; Surfactin; Lichenysin D; Iturin A; Bacillomycin D; Syringomycin; Bacitracin A; Aminomalonyl-[acp]; Colibactin
